Pyruvate fermentation to lactate in Frankliniella occidentalis

Class: Fermentation. Proteins placed by automatic annotation (unreviewed entries).

Sub-pathway: (S)-lactate from pyruvate
Step 1 of 1: L-lactate dehydrogenase (EC 1.1.1.27). Genes: LOC113216680 (A0A6J1TFJ0)
  (S)-lactate + NAD(+) = pyruvate + NADH + H(+) [RHEA:23444]
